# Multi-process regulation > Programmed Cell Death (PCD) system

Organism: Physcomitrium patens
Source: MapMan bin assignment (MapMan store resource 542)

Multi-process regulation > Programmed Cell Death (PCD) system > regulatory protein (LSD/LOL) (2):
pp3c11_12260v3.1, pp3c7_12740v3.1

Multi-process regulation > Programmed Cell Death (PCD) system > vacuole-mediated cell death (10):
pp3c8_16430v3.1, pp3c1_20330v3.1, pp3c1_20350v3.1, pp3c21_16610v3.1, pp3c24_11630v3.1, pp3c24_12090v3.1, pp3c20_10970v3.1, pp3c17_17780v3.1, pp3c2_20840v3.1, pp3c14_12150v3.1

Multi-process regulation > Programmed Cell Death (PCD) system > co-regulatory protein (GILP) (1):
- pp3c26_1170v3.1

Multi-process regulation > Programmed Cell Death (PCD) system > suppressor (BI-1) (1):
- pp3c1_12850v3.1

Multi-process regulation > Programmed Cell Death (PCD) system > suppressor (BON) (1):
- pp3c6_15920v3.1

Multi-process regulation > Programmed Cell Death (PCD) system > regulatory protein (PDCD5) (1):
pp3c14_19320v3.1

Multi-process regulation > Programmed Cell Death (PCD) system > CPR5-CKI signalling pathway (2):
pp3c21_530v3.1, pp3c22_5670v3.1

Multi-process regulation > Programmed Cell Death (PCD) system > regulatory protein (ILP) (1):
- pp3c7_5540v3.1

Multi-process regulation > Programmed Cell Death (PCD) system > regulatory protein (CAD1) (2):
- pp3c1_14870v3.1
- pp3c2_21470v3.1

Identifier: 27.2
Parent bin: Multi-process regulation
Child terms with annotated genes: Multi-process regulation > Programmed Cell Death (PCD) system > regulatory protein (LSD/LOL) (2); Multi-process regulation > Programmed Cell Death (PCD) system > vacuole-mediated cell death (10); Multi-process regulation > Programmed Cell Death (PCD) system > co-regulatory protein (GILP) (1); Multi-process regulation > Programmed Cell Death (PCD) system > suppressor (BI-1) (1); Multi-process regulation > Programmed Cell Death (PCD) system > suppressor (BON) (1); Multi-process regulation > Programmed Cell Death (PCD) system > regulatory protein (PDCD5) (1); Multi-process regulation > Programmed Cell Death (PCD) system > CPR5-CKI signalling pathway (2); Multi-process regulation > Programmed Cell Death (PCD) system > regulatory protein (ILP) (1); Multi-process regulation > Programmed Cell Death (PCD) system > regulatory protein (CAD1) (2)
